GPI
Organism: Equus caballus

Receptors in cell-cell communication lists:
1. AMFR: listed by ConnectomeDB2025; inferred from the human pair; PMID 12527360, 16563432